L-serine biosynthesis in Thiomicrorhabdus xiamenensis

Class: Amino-acid biosynthesis. Proteins placed by automatic annotation (unreviewed entries).

Sub-pathway: L-serine from 3-phospho-D-glycerate
Step 1 of 3: phosphoglycerate dehydrogenase (EC 1.1.1.95); 2-oxoglutarate reductase (EC 1.1.1.399). Genes: HQN79_05350 (A0A7D4P464)
  (2R)-3-phosphoglycerate + NAD(+) = 3-phosphooxypyruvate + NADH + H(+) [RHEA:12641]
  (R)-2-hydroxyglutarate + NAD(+) = 2-oxoglutarate + NADH + H(+) [RHEA:49612]
Step 2 of 3: phosphoserine transaminase (EC 2.6.1.52). Genes: serC (HQN79_05900, A0A7D4NSB2)
  O-phospho-L-serine + 2-oxoglutarate = 3-phosphooxypyruvate + L-glutamate [RHEA:14329]
  4-(phosphooxy)-L-threonine + 2-oxoglutarate = (R)-3-hydroxy-2-oxo-4-phosphooxybutanoate + L-glutamate [RHEA:16573]
Step 3 of 3: phosphoserine phosphatase (EC 3.1.3.3). Genes: serB (HQN79_08820, A0A7D4T150)
  O-phospho-D-serine + H2O = D-serine + phosphate [RHEA:24873]
  O-phospho-L-serine + H2O = L-serine + phosphate [RHEA:21208]
